Tryptophan metabolism - Hylemonella gracilis
KEGG pathway hgr00380
Organism: Hylemonella gracilis (Prokaryotes > Bacteria > Betaproteobacteria > Hylemonella)
Projected from a reference pathway through KEGG orthologs, so not all of it need apply to this organism.
Class: Metabolism > Amino acid metabolism

## Reactions
  L-Tryptophan => L-Formylkynurenine. L-Tryptophan + Oxygen <=> L-Formylkynurenine (R00678, EC 1.13.11.11). Catalysed by tryptophan 2,3-dioxygenase: kynA (DW355_16895).
  L-Formylkynurenine => L-Kynurenine. L-Formylkynurenine + H2O <=> Formate + L-Kynurenine (R01959, EC 3.5.1.9). Catalysed by arylformamidase: kynB (DW355_16905).
  3-Hydroxy-L-kynurenine => 3-Hydroxyanthranilate. 3-Hydroxy-L-kynurenine + H2O <=> 3-Hydroxyanthranilate + L-Alanine (R02668, EC 3.7.1.3). Catalysed by kynureninase: kynU (DW355_16900).
  3-Hydroxyanthranilate => Cinnavalininate. 2 3-Hydroxyanthranilate + 4 Oxygen <=> Cinnavalininate + 2 Superoxide + 2 Hydrogen peroxide + 2 H+ (R02670, EC 1.11.1.21). Catalysed by catalase-peroxidase: katG (DW355_04065).
  Indole-3-acetaldehyde => Indole-3-acetate. Indole-3-acetaldehyde + NAD+ + H2O <=> Indole-3-acetate + NADH + H+ (R02678, EC 1.2.1.3). Catalysed by aldehyde dehydrogenase (NAD+): DW355_08960.
  (Indol-3-yl)acetamide => Indole-3-acetate. (Indol-3-yl)acetamide + H2O <=> Indole-3-acetate + Ammonia (R03096, EC 3.5.1.4). Catalysed by amidase: DW355_00400, DW355_06245, DW355_06810, DW355_13445.
  L-Formylkynurenine => Formylanthranilate. L-Formylkynurenine + H2O <=> Formylanthranilate + L-Alanine (R03936, EC 3.7.1.3). Catalysed by kynureninase: kynU.
  Formylanthranilate => Anthranilate. Formylanthranilate + H2O <=> Formate + Anthranilate (R00988, EC 3.5.1.9). Catalysed by arylformamidase: kynB.
  L-Kynurenine => Anthranilate. L-Kynurenine + H2O <=> Anthranilate + L-Alanine (R00987, EC 3.7.1.3). Catalysed by kynureninase: kynU.
  2-Oxoadipate => Glutaryl-CoA. 2-Oxoadipate + CoA + NAD+ <=> Glutaryl-CoA + CO2 + NADH + H+ (R01933, EC 1.2.1.-). Catalysed by dihydrolipoyl dehydrogenase: lpdA (DW355_11660), lpdA (DW355_13400); 2-oxoglutarate dehydrogenase E2 component (dihydrolipoamide succinyltransferase): DW355_13410.
  Acetoacetyl-CoA => Acetyl-CoA. 2 Acetyl-CoA <=> CoA + Acetoacetyl-CoA (R00238, EC 2.3.1.9). Catalysed by acetyl-CoA C-acetyltransferase: DW355_05030, DW355_12780.
  5-Hydroxy-N-formylkynurenine => 5-Hydroxykynurenine. 5-Hydroxy-N-formylkynurenine + H2O <=> 5-Hydroxykynurenine + Formate (R04911, EC 3.5.1.9). Catalysed by arylformamidase: kynB.
  5-Hydroxyindoleacetaldehyde => 5-Hydroxyindoleacetate. 5-Hydroxyindoleacetaldehyde + NAD+ + H2O <=> 5-Hydroxyindoleacetate + H+ + NADH (R04903, EC 1.2.1.3). Catalysed by aldehyde dehydrogenase (NAD+): DW355_08960.
